Riboflavin metabolism - Syntrophobacter fumaroxidans
KEGG pathway sfu00740
Organism: Syntrophobacter fumaroxidans (Prokaryotes > Bacteria > Thermodesulfobacteriota > Syntrophobacter)
Genes are placed on KEGG's reference pathway by orthology. The organism may not use every step.
Class: Metabolism > Metabolism of cofactors and vitamins

Riboflavin biosynthesis, plants and bacteria, GTP => riboflavin/FMN/FAD (module M00125, partly present)
Step 1: GTP => 2,5-Diamino-6-(5-phospho-D-ribosylamino)pyrimidin-4(3H)-one. GTP + 4 H2O <=> Formate + 2,5-Diamino-6-(5-phospho-D-ribosylamino)pyrimidin-4(3H)-one + 2 Orthophosphate (R00425, EC 3.5.4.25). Catalysed by 3,4-dihydroxy 2-butanone 4-phosphate synthase / GTP cyclohydrolase II: Sfum_1380.
Step 2: 2,5-Diamino-6-(5-phospho-D-ribosylamino)pyrimidin-4(3H)-one => 5-Amino-6-(5'-phosphoribosylamino)uracil. 2,5-Diamino-6-(5-phospho-D-ribosylamino)pyrimidin-4(3H)-one + H2O <=> 5-Amino-6-(5'-phosphoribosylamino)uracil + Ammonia (R03459, EC 3.5.4.26). Catalysed by diaminohydroxyphosphoribosylaminopyrimidine deaminase / 5-amino-6-(5-phosphoribosylamino)uracil reductase: Sfum_1378.
Step 3: 5-Amino-6-(5'-phosphoribosylamino)uracil => 5-Amino-6-(5'-phospho-D-ribitylamino)uracil. 5-Amino-6-(5'-phospho-D-ribitylamino)uracil + NADP+ <=> 5-Amino-6-(5'-phosphoribosylamino)uracil + NADPH + H+ (R03458, EC 1.1.1.193). Catalysed by diaminohydroxyphosphoribosylaminopyrimidine deaminase / 5-amino-6-(5-phosphoribosylamino)uracil reductase: Sfum_1378.
Step 4: 5-Amino-6-(5'-phospho-D-ribitylamino)uracil => 5-Amino-6-(1-D-ribitylamino)uracil. Reaction R07280. No gene is listed for this step.
Step 5: New starting compound: D-Ribulose 5-phosphate => L-3,4-Dihydroxybutan-2-one 4-phosphate. D-Ribulose 5-phosphate <=> L-3,4-Dihydroxybutan-2-one 4-phosphate + Formate (R07281, EC 4.1.99.12). Catalysed by 3,4-dihydroxy 2-butanone 4-phosphate synthase / GTP cyclohydrolase II: Sfum_1380.
Step 6: 5-Amino-6-(1-D-ribitylamino)uracil + L-3,4-Dihydroxybutan-2-one 4-phosphate => 6,7-Dimethyl-8-(D-ribityl)lumazine. 5-Amino-6-(1-D-ribitylamino)uracil + L-3,4-Dihydroxybutan-2-one 4-phosphate <=> 6,7-Dimethyl-8-(D-ribityl)lumazine + 2 H2O + Orthophosphate (R04457, EC 2.5.1.78). Catalysed by 6,7-dimethyl-8-ribityllumazine synthase: Sfum_1381.
Step 7: 6,7-Dimethyl-8-(D-ribityl)lumazine => Riboflavin. 2 6,7-Dimethyl-8-(D-ribityl)lumazine <=> Riboflavin + 5-Amino-6-(1-D-ribitylamino)uracil (R00066, EC 2.5.1.9). Catalysed by riboflavin synthase: Sfum_1379.
Step 8: Riboflavin => FMN. ATP + Riboflavin <=> ADP + FMN (R00549, EC 2.7.1.26). Catalysed by riboflavin kinase / FMN adenylyltransferase: Sfum_3182.
Step 9: FMN => FAD. ATP + FMN <=> Diphosphate + FAD (R00161, EC 2.7.7.2). Catalysed by riboflavin kinase / FMN adenylyltransferase: Sfum_3182.

Further reactions
Dimethylallyl phosphate + Reduced FMN => Prenylated FMNH2. Dimethylallyl phosphate + Reduced FMN <=> Prenylated FMNH2 + Orthophosphate (R11225, EC 2.5.1.129). Catalysed by flavin prenyltransferase: Sfum_3084.
Dimethylallyl diphosphate => Dimethylallyl phosphate. Dimethylallyl diphosphate + H2O <=> Dimethylallyl phosphate + Orthophosphate (R12896, EC 3.6.1.-). Catalysed by ADP-ribose diphosphatase: Sfum_0227.
Prenol => Dimethylallyl phosphate. Prenol + ATP <=> Dimethylallyl phosphate + ADP (R12897, EC 2.7.1.-). Catalysed by hydroxyethylthiazole kinase: Sfum_3507.
